Organism: Microlunatus parietis. Proteins placed by automatic annotation (unreviewed entries).

Sub-pathway: 1,4-dihydroxy-2-naphthoate from chorismate
Step 2 of 7: 2-succinyl-5-enolpyruvyl-6-hydroxy-3-cyclohexene-1-carboxylic-acid synthase (EC 2.2.1.9). Genes: menD (BKA15_002743, A0A7Y9L942)
  isochorismate + 2-oxoglutarate + H(+) = 5-enolpyruvoyl-6-hydroxy-2-succinyl-cyclohex-3-ene-1-carboxylate + CO2 [RHEA:25593]
Step 4 of 7: o-succinylbenzoate synthase (EC 4.2.1.113). Genes: menC (BKA15_002744, A0A7Y9LC74)
  (1R,6R)-6-hydroxy-2-succinyl-cyclohexa-2,4-diene-1-carboxylate = 2-succinylbenzoate + H2O [RHEA:10196]
Step 6 of 7: 1,4-dihydroxy-2-naphthoyl-CoA synthase (EC 4.1.3.36). Genes: menB (BKA15_003073, A0A7Y9L9F8)
  2-succinylbenzoyl-CoA + H(+) = 1,4-dihydroxy-2-naphthoyl-CoA + H2O [RHEA:26562]

Pathway: 1,4-dihydroxy-2-naphthoate biosynthesis (quinol/quinone metabolism) in Microlunatus parietis.
